Organism: Bos taurus

Inferred computationally, by protein orthology, from the curated human pathway; names of forms and residue numbers follow that pathway's proteins.

Steps (the source gives no order):

Step 1. Spermine => N-acetylated spermine
Reaction: SPN + Ac-CoA -> NASPN + CoA-SH + H+
Takes place in: cytosol
Catalysed by: SAT1, diamine N-acetyltransferase activity (EC 2.3.1.57)
Where:
  SPN = spermine(4+)
  Ac-CoA = acetyl-CoA(4-)
  NASPN = N(1)-acetylsperminium(3+)
  CoA-SH = coenzyme A(4-)
PMID: 15784477, 17516632, 1985966
Follows, from another pathway: dc-Adenosyl methionine + Spermidine => Spermine + 5'-methylthioadenosine

Step 2. Spermidine => N-acetylated spermidine
Reaction: Ac-CoA + SPM -> NASPM + CoA-SH + H+
Takes place in: cytosol
Catalysed by: SAT1, diamine N-acetyltransferase activity (EC 2.3.1.57)
Where:
  SPM = spermidine(3+)
  NASPM = N(1)-acetylspermidinium(2+)
PMID: 8360194, 1985966
Follows, from another pathway: Putrescine + dc-Adenosyl methionine => Spermidine + 5'-methylthioadenosine

Step 3. SMOX-3 oxidises SPN to SPM
Reaction: SPN + O2 + H2O -> SPM + 3APAL + H2O2
Takes place in: peroxisomal matrix
Catalysed by: SMOX-3 [cytosol], spermine oxidase activity (EC 1.5.3.16)
Where:
  3APAL = 3-ammoniopropanal
PMID: 11454677, 12727196, 12141946

Step 4. PAO:FAD oxidises NASPM to PTCN
Reaction: O2 + NASPM + H2O -> PTCN + 3AAPNAL + H2O2
Takes place in: peroxisomal matrix
Catalysed by: PAOX:FAD, N(1)-acetylpolyamine oxidase activity (EC 1.5.3.13)
Where:
  PTCN = 1,4-butanediammonium
  3AAPNAL = 3-acetamidopropanal
  PAOX:FAD = complex of FAD(3-), PAOX
PMID: 12477380

Step 5. PAOX:FAD oxidises NASPN to SPM
Reaction: NASPN + O2 + H2O -> SPM + 3AAPNAL + H2O2
Takes place in: peroxisomal matrix
Catalysed by: PAOX:FAD, N(1)-acetylpolyamine oxidase activity (EC 1.5.3.13)
PMID: 12477380

Genes (3): PAOX, SAT1, SMOX

Pathway: Interconversion of polyamines
Reactome R-BTA-351200; GO: polyamine biosynthetic process (GO:0006596)

Part of: Metabolism of polyamines

PMID: 12686127, 15784477, 15221502, 11564948